Amino acid metabolism > biosynthesis > serine family > non-photorespiratory serine > phosphoserine aminotransferase
Carica papaya, MapMan bin assignment (PLAZA 5.0)

Identifier: 4.1.4.1.2
Parent bin: Amino acid metabolism > biosynthesis > serine family > non-photorespiratory serine

Genes assigned to this bin (1):
- Cpa.g.sc535.4
